Organism: Thalassococcus profundi. Proteins placed by automatic annotation (unreviewed entries).

Member: glycerol-3-phosphate dehydrogenase [NAD(P)(+)] (EC 1.1.1.94); glycerol-3-phosphate dehydrogenase (NAD(+)) (EC 1.1.1.8). Genes: gpsA (DU478_19050, A0A369TH44), gpsA (DU478_07220, A0A369TRJ3)
  sn-glycerol 3-phosphate + NAD(+) = dihydroxyacetone phosphate + NADH + H(+) [RHEA:11092]
  sn-glycerol 3-phosphate + NADP(+) = dihydroxyacetone phosphate + NADPH + H(+) [RHEA:11096]

Pathway: glycerophospholipid metabolism (membrane lipid metabolism) in Thalassococcus profundi.
